# Phvul.002G017600 targets

Organism: Phaseolus vulgaris
Source: PlantRegMap
Method: promoter scan with the factor's binding motif, no further support

Genes with the motif in their promoter (707):
Phvul.009G211200, Phvul.001G194800, Phvul.008G115300, Phvul.006G141700, Phvul.002G322900, Phvul.002G217200, Phvul.006G008800, Phvul.009G025200, Phvul.008G090700, Phvul.002G269000, Phvul.010G086500, Phvul.001G116600, Phvul.011G071600, Phvul.007G226200, Phvul.004G158600, Phvul.009G253700, Phvul.011G088900, Phvul.008G005200, Phvul.007G159000, Phvul.010G122800, Phvul.007G024500, Phvul.002G088700, Phvul.008G014500, Phvul.004G139000, Phvul.002G237900,
Phvul.008G054800, Phvul.009G239200, Phvul.008G282500, Phvul.007G200700, Phvul.009G013100, Phvul.004G070900, Phvul.003G189300, Phvul.007G247600, Phvul.008G127300, Phvul.005G115100, Phvul.005G029700, Phvul.010G000600, Phvul.005G180700, Phvul.005G117500, Phvul.008G046900, Phvul.009G178200, Phvul.003G135200, Phvul.009G198600, Phvul.001G265700, Phvul.001G057800, Phvul.010G050500, Phvul.011G014700, Phvul.010G101500, Phvul.003G113400, Phvul.009G127700,
Phvul.003G086900, Phvul.005G035600, Phvul.002G331600, Phvul.004G154000, Phvul.005G025500, Phvul.010G149300, Phvul.003G256900, Phvul.011G200400, Phvul.003G192900, Phvul.003G106200, Phvul.009G035300, Phvul.003G192100, Phvul.006G032700, Phvul.001G076100, Phvul.009G023100, Phvul.002G263300, Phvul.002G232500, Phvul.007G002800, Phvul.008G238200, Phvul.007G243500, Phvul.007G229700, Phvul.005G122700, Phvul.009G146800, Phvul.009G194500, Phvul.007G083600,
Phvul.003G123400, Phvul.001G172300, Phvul.009G193800, Phvul.006G211100, Phvul.009G084900, Phvul.003G213700, Phvul.008G133200, Phvul.003G207000, Phvul.003G015500, Phvul.011G178800, Phvul.007G273800, Phvul.002G060600, Phvul.001G109600, Phvul.007G176700, Phvul.002G056900, Phvul.001G192000, Phvul.002G333600, Phvul.003G165900, Phvul.007G042200, Phvul.009G020500, Phvul.001G137100, Phvul.001G044500, Phvul.011G043100, Phvul.002G299600, Phvul.008G114000,
Phvul.010G018600, Phvul.006G152100, Phvul.008G047500, Phvul.010G113500, Phvul.008G180700, Phvul.002G004200, Phvul.002G066500, Phvul.001G207100, Phvul.001G024700, Phvul.011G138900, Phvul.008G074500, Phvul.002G152500, Phvul.004G014800, Phvul.009G146400, Phvul.008G094900, Phvul.011G065800, Phvul.006G016200, Phvul.009G200800, Phvul.001G065400, Phvul.008G223400, Phvul.001G202400, Phvul.001G167300, Phvul.001G248900, Phvul.005G082800, Phvul.001G077800,
Phvul.004G068900, Phvul.011G037300, Phvul.001G147200, Phvul.001G031600, Phvul.005G097100, Phvul.009G075500, Phvul.008G213900, Phvul.009G226200, Phvul.009G002400, Phvul.010G054400, Phvul.002G184400, Phvul.003G257800, Phvul.011G002300, Phvul.010G011500, Phvul.005G115900, Phvul.008G124600, Phvul.011G163200, Phvul.009G150100, Phvul.011G117100, Phvul.003G162000, Phvul.001G103700, Phvul.004G012500, Phvul.010G112400, Phvul.001G140900, Phvul.005G147900,
Phvul.005G054600, Phvul.002G248900, Phvul.002G320800, Phvul.008G277400, Phvul.007G137000, Phvul.005G151400, Phvul.005G178500, Phvul.003G185900, Phvul.003G123900, Phvul.008G127400, Phvul.005G112200, Phvul.002G161800, Phvul.011G025600, Phvul.003G222400, Phvul.011G008400, Phvul.006G190600, Phvul.002G007900, Phvul.003G149300, Phvul.007G245700, Phvul.011G144100, Phvul.006G086700, Phvul.011G159200, Phvul.009G021700, Phvul.002G331100, Phvul.005G059200,
Phvul.001G180500, Phvul.009G034700, Phvul.001G180200, Phvul.007G088800, Phvul.011G164900, Phvul.007G116900, Phvul.006G200200, Phvul.007G176800, Phvul.009G127500, Phvul.011G143900, Phvul.001G128900, Phvul.001G132600, Phvul.009G058000, Phvul.002G260200, Phvul.002G261800, Phvul.001G224500, Phvul.009G259600, Phvul.011G158400, Phvul.001G101200, Phvul.008G228000, Phvul.002G124900, Phvul.001G023400, Phvul.009G069600, Phvul.006G218100, Phvul.008G054200,
Phvul.009G207300, Phvul.009G164100, Phvul.005G033700, Phvul.002G152800, Phvul.003G292400, Phvul.002G331900, Phvul.009G056900, Phvul.002G144100, Phvul.007G126900, Phvul.009G017400, Phvul.003G011000, Phvul.005G133000, Phvul.003G249300, Phvul.008G114900, Phvul.001G251200, Phvul.005G125200, Phvul.006G219600, Phvul.005G008200, Phvul.006G168200, Phvul.002G228400, Phvul.011G092100, Phvul.011G099300, Phvul.006G031700, Phvul.L002500, Phvul.002G146500,
Phvul.011G164300, Phvul.002G332300, Phvul.009G257300, Phvul.002G110000, Phvul.001G084200, Phvul.009G254200, Phvul.004G128700, Phvul.011G096400, Phvul.010G007600, Phvul.008G013400, Phvul.009G092900, Phvul.004G092800, Phvul.006G073600, Phvul.003G031500, Phvul.004G131500, Phvul.004G095800, Phvul.002G306800, Phvul.006G006200, Phvul.003G295000, Phvul.009G174800, Phvul.003G161000, Phvul.008G114600, Phvul.002G258400, Phvul.010G163900, Phvul.002G248800,
Phvul.011G164200, Phvul.007G219100, Phvul.010G054800, Phvul.006G211300, Phvul.006G018000, Phvul.007G091800, Phvul.006G104600, Phvul.009G203300, Phvul.009G248100, Phvul.007G063500, Phvul.002G295600, Phvul.002G316300, Phvul.008G186200, Phvul.005G106600, Phvul.008G178000, Phvul.007G178700, Phvul.003G044600, Phvul.006G064500, Phvul.003G282900, Phvul.008G162400, Phvul.005G019500, Phvul.008G260000, Phvul.003G166200, Phvul.002G217500, Phvul.008G163400,
Phvul.007G268200, Phvul.001G218200, Phvul.004G072000, Phvul.005G177400, Phvul.010G055300, Phvul.004G069500, Phvul.L004100, Phvul.002G316000, Phvul.008G004300, Phvul.010G153100, Phvul.011G168500, Phvul.011G060700, Phvul.008G274300, Phvul.002G245300, Phvul.008G128700, Phvul.002G209000, Phvul.009G258300, Phvul.007G077200, Phvul.008G113400, Phvul.009G115100, Phvul.001G253300, Phvul.001G067100, Phvul.007G065300, Phvul.001G010400, Phvul.003G005900,
Phvul.006G017900, Phvul.008G015500, Phvul.004G092400, Phvul.002G044500, Phvul.003G088500, Phvul.004G035500, Phvul.002G235600, Phvul.006G158400, Phvul.009G019400, Phvul.003G026500, Phvul.011G090100, Phvul.003G254900, Phvul.010G098200, Phvul.008G196900, Phvul.003G234800, Phvul.009G015000, Phvul.002G228300, Phvul.002G100100, Phvul.006G210400, Phvul.011G154400, Phvul.001G105000, Phvul.005G124500, Phvul.003G107400, Phvul.L005400, Phvul.006G097700,
Phvul.005G149500, Phvul.002G303400, Phvul.004G166500, Phvul.010G033500, Phvul.008G097200, Phvul.011G136400, Phvul.003G278700, Phvul.003G006600, Phvul.010G119700, Phvul.001G198100, Phvul.009G204300, Phvul.006G173000, Phvul.006G006400, Phvul.009G073400, Phvul.001G236500, Phvul.001G045300, Phvul.004G102500, Phvul.007G135600, Phvul.011G139000, Phvul.002G323700, Phvul.002G087300, Phvul.006G140800, Phvul.006G216700, Phvul.011G013900, Phvul.005G080600,
Phvul.003G130800, Phvul.005G178600, Phvul.002G135500, Phvul.006G192700, Phvul.007G164700, Phvul.002G305900, Phvul.010G110200, Phvul.006G013700, Phvul.001G092800, Phvul.001G082000, Phvul.002G188800, Phvul.007G220400, Phvul.003G094000, Phvul.001G114400, Phvul.003G024900, Phvul.007G242400, Phvul.002G168500, Phvul.002G138400, Phvul.011G020700, Phvul.007G084100, Phvul.002G242600, Phvul.003G029900, Phvul.003G287400, Phvul.007G087700, Phvul.011G194200,
Phvul.009G118300, Phvul.001G183400, Phvul.007G183800, Phvul.001G164900, Phvul.009G258200, Phvul.006G188200, Phvul.010G101800, Phvul.005G014600, Phvul.004G072500, Phvul.009G084400, Phvul.008G155600, Phvul.006G023700, Phvul.008G189100, Phvul.010G129700, Phvul.008G156100, Phvul.007G105100, Phvul.003G189700, Phvul.009G186400, Phvul.005G128100, Phvul.009G243600, Phvul.003G202900, Phvul.008G291800, Phvul.011G135600, Phvul.001G051100, Phvul.002G039400,
Phvul.002G124000, Phvul.005G033200, Phvul.008G225700, Phvul.007G276400, Phvul.003G135000, Phvul.007G205900, Phvul.005G157700, Phvul.008G112700, Phvul.005G056200, Phvul.010G141300, Phvul.008G133400, Phvul.003G290000, Phvul.002G033200, Phvul.003G248800, Phvul.003G237600, Phvul.009G229800, Phvul.008G270500, Phvul.002G169800, Phvul.011G087100, Phvul.008G173400, Phvul.009G060400, Phvul.001G121600, Phvul.001G001300, Phvul.006G034000, Phvul.009G190500,
Phvul.002G145600, Phvul.007G262500, Phvul.001G008300, Phvul.001G164700, Phvul.009G157300, Phvul.003G113500, Phvul.002G169400, Phvul.005G158700, Phvul.006G087700, Phvul.005G012100, Phvul.006G152700, Phvul.009G022500, Phvul.007G248100, Phvul.009G128900, Phvul.009G184200, Phvul.003G084300, Phvul.004G176000, Phvul.007G188600, Phvul.003G056300, Phvul.004G129600, Phvul.010G130500, Phvul.009G245200, Phvul.006G127500, Phvul.008G093600, Phvul.009G014400,
Phvul.011G073200, Phvul.003G214400, Phvul.009G091900, Phvul.006G033600, Phvul.006G089300, Phvul.009G110900, Phvul.011G036500, Phvul.002G275000, Phvul.006G103000, Phvul.006G160000, Phvul.011G080600, Phvul.003G047400, Phvul.009G088100, Phvul.004G058800, Phvul.002G008700, Phvul.008G024800, Phvul.007G219000, Phvul.011G113700, Phvul.002G267000, Phvul.007G251500, Phvul.005G045600, Phvul.008G130700, Phvul.005G092500, Phvul.010G024400, Phvul.007G120100,
Phvul.009G218500, Phvul.008G250000, Phvul.004G089400, Phvul.010G043100, Phvul.008G136300, Phvul.005G174600, Phvul.002G332200, Phvul.006G095500, Phvul.003G179000, Phvul.002G286800, Phvul.003G081400, Phvul.008G152400, Phvul.011G152800, Phvul.002G319000, Phvul.001G076800, Phvul.010G095400, Phvul.009G246000, Phvul.007G171500, Phvul.003G091800, Phvul.003G019700, Phvul.009G158600, Phvul.008G172800, Phvul.010G069100, Phvul.010G121700, Phvul.009G212500,
Phvul.009G131900, Phvul.008G180600, Phvul.001G081000, Phvul.007G138300, Phvul.005G177300, Phvul.003G267700, Phvul.004G076600, Phvul.011G111600, Phvul.008G230200, Phvul.003G132400, Phvul.008G162200, Phvul.001G167600, Phvul.008G099300, Phvul.008G197000, Phvul.011G086700, Phvul.003G110300, Phvul.010G005600, Phvul.010G025400, Phvul.003G212100, Phvul.009G140400, Phvul.003G222800, Phvul.011G062100, Phvul.008G086000, Phvul.011G117400, Phvul.002G230100,
Phvul.010G104800, Phvul.002G265700, Phvul.010G054600, Phvul.005G074100, Phvul.006G078900, Phvul.007G091900, Phvul.007G186700, Phvul.004G109000, Phvul.003G123600, Phvul.008G119300, Phvul.011G167700, Phvul.007G162600, Phvul.006G120100, Phvul.001G250000, Phvul.007G217000, Phvul.004G022300, Phvul.008G143700, Phvul.001G093300, Phvul.002G306100, Phvul.011G185400, Phvul.003G194400, Phvul.001G189500, Phvul.003G114400, Phvul.006G167500, Phvul.010G128900,
Phvul.003G148900, Phvul.004G143400, Phvul.011G030100, Phvul.005G145500, Phvul.003G212700, Phvul.002G062700, Phvul.011G129900, Phvul.002G166200, Phvul.006G220800, Phvul.002G280300, Phvul.002G213000, Phvul.009G104100, Phvul.010G062700, Phvul.005G082700, Phvul.002G319100, Phvul.007G099400, Phvul.006G046600, Phvul.003G090200, Phvul.011G035900, Phvul.009G186500, Phvul.009G168000, Phvul.001G011400, Phvul.003G191700, Phvul.005G090900, Phvul.003G294900,
Phvul.006G188400, Phvul.005G108100, Phvul.009G077800, Phvul.007G241700, Phvul.007G266900, Phvul.004G099700, Phvul.006G123100, Phvul.006G147100, Phvul.002G044000, Phvul.006G160800, Phvul.010G079000, Phvul.003G151800, Phvul.007G101200, Phvul.002G056400, Phvul.008G239700, Phvul.005G008700, Phvul.011G111300, Phvul.011G100300, Phvul.003G037500, Phvul.006G086800, Phvul.001G129400, Phvul.001G212900, Phvul.008G193600, Phvul.001G210200, Phvul.006G045300,
Phvul.008G146500, Phvul.002G096500, Phvul.005G172000, Phvul.007G254400, Phvul.005G146700, Phvul.006G117500, Phvul.010G086900, Phvul.003G006000, Phvul.009G064700, Phvul.008G068800, Phvul.011G008700, Phvul.006G135000, Phvul.003G292300, Phvul.006G142700, Phvul.011G072100, Phvul.004G131600, Phvul.004G156300, Phvul.001G098600, Phvul.005G096300, Phvul.006G127100, Phvul.003G257400, Phvul.011G062500, Phvul.004G095600, Phvul.002G287100, Phvul.005G166300,
Phvul.003G273800, Phvul.004G091100, Phvul.002G191200, Phvul.009G218000, Phvul.006G204400, Phvul.003G108000, Phvul.001G230500, Phvul.007G118500, Phvul.006G121300, Phvul.009G178800, Phvul.007G092600, Phvul.003G079800, Phvul.008G171700, Phvul.003G198300, Phvul.006G093200, Phvul.003G250200, Phvul.001G065100, Phvul.009G078000, Phvul.011G169500, Phvul.007G023000, Phvul.006G110000, Phvul.009G017000, Phvul.008G172200, Phvul.002G230300, Phvul.007G096600,
Phvul.009G031500, Phvul.011G168400, Phvul.011G146700, Phvul.001G025300, Phvul.008G159200, Phvul.005G043600, Phvul.006G021700, Phvul.003G202000, Phvul.006G201300, Phvul.001G025600, Phvul.008G265600, Phvul.001G073300, Phvul.006G045100, Phvul.005G050300, Phvul.008G216400, Phvul.005G111300, Phvul.006G129700, Phvul.002G058100, Phvul.003G156700, Phvul.003G147600, Phvul.002G319500, Phvul.010G062900, Phvul.002G008100, Phvul.001G204500, Phvul.011G091400,
Phvul.005G127500, Phvul.001G177600, Phvul.007G162500, Phvul.009G137800, Phvul.007G076000, Phvul.007G225200, Phvul.003G297200, Phvul.003G155400, Phvul.007G268000, Phvul.003G185800, Phvul.011G123300, Phvul.009G033200, Phvul.010G124700, Phvul.007G173300, Phvul.007G160500, Phvul.003G123800, Phvul.008G059500, Phvul.002G278700, Phvul.011G048400, Phvul.007G201400, Phvul.006G094000, Phvul.005G155300, Phvul.003G149200, Phvul.010G033600, Phvul.004G144700,
Phvul.004G143500, Phvul.010G118000, Phvul.006G125100, Phvul.007G197700, Phvul.007G077400, Phvul.008G173800, Phvul.008G166000
